Organism: Davidia involucrata
Source: MapMan bin assignment (PLAZA 5.0)

Genes assigned to this bin (1):
- Dinv31187

MapMan bin: Protein modification > lipidation > glycophosphatidylinositol (GPI) anchor addition > GPI pre-assembly > GPI N-acetylglucosamine transferase complex > component PIG-C
Identifier: 18.3.4.1.1.2
Parent bin: Protein modification > lipidation > glycophosphatidylinositol (GPI) anchor addition > GPI pre-assembly > GPI N-acetylglucosamine transferase complex
